CMP-3-deoxy-D-manno-octulosonate biosynthesis in Prosthecobacter debontii

Class: Nucleotide-sugar biosynthesis. Proteins placed by automatic annotation (unreviewed entries).

Sub-pathway: CMP-3-deoxy-D-manno-octulosonate from 3-deoxy-D-manno-octulosonate and CTP
Step 1 of 1: 3-deoxy-manno-octulosonate cytidylyltransferase (EC 2.7.7.38). Genes: kdsB (SAMN02745166_02785, A0A1T4YB51)
  3-deoxy-alpha-D-manno-oct-2-ulosonate + CTP = CMP-3-deoxy-beta-D-manno-octulosonate + diphosphate [RHEA:23448]
